Phosphatidylethanolamine biosynthesis in Rhodopirellula europaea 6C

Class: Phospholipid metabolism. Proteins placed by automatic annotation (unreviewed entries).

Sub-pathway: phosphatidylethanolamine from CDP-diacylglycerol
Step 2 of 2: phosphatidylserine decarboxylase (EC 4.1.1.65). Genes: psd (RE6C_05910, M2AKX6)
  a 1,2-diacyl-sn-glycero-3-phospho-L-serine + H(+) = a 1,2-diacyl-sn-glycero-3-phosphoethanolamine + CO2 [RHEA:20828]
